A KEGG organism pathway
Organism: Fretibacter rubidus (Prokaryotes > Bacteria > Alphaproteobacteria > Fretibacter)
Projected from a reference pathway through KEGG orthologs, so not all of it need apply to this organism.
Only part of this genome's gene assignments is listed here.

Genes:
- ccoN (AB6B37_10300): cytochrome c oxidase cbb3-type subunit I [K00404; EC 7.1.1.9]
- ccoO (AB6B37_10305): cytochrome c oxidase cbb3-type subunit II [K00405]
- ccoP (AB6B37_10315): cytochrome c oxidase cbb3-type subunit III [K00406]
- petA (AB6B37_01745): ubiquinol-cytochrome c reductase iron-sulfur subunit [K00411; EC 7.1.1.8]
- cydB (AB6B37_10890): cytochrome bd ubiquinol oxidase subunit II [K00426; EC 7.1.1.7]
- AB6B37_00685: acetyl-CoA acetyltransferase [K00626; EC 2.3.1.9]
- AB6B37_14520: acetyl-CoA C-acetyltransferase [K00626; EC 2.3.1.9]
- AB6B37_13300: [protein-PII] uridylyltransferase [K00990; EC 2.7.7.59]
- glnA (AB6B37_08985): glutamine synthetase [K01915; EC 6.3.1.2]
- cpaB (AB6B37_03990): pilus assembly protein CpaB [K02279]
- cpaB (AB6B37_12395): pilus assembly protein CpaB [K02279]
- dnaA (AB6B37_00005): chromosomal replication initiator protein [K02313]
- rpoN (AB6B37_12975): RNA polymerase sigma-54 factor [K03092]
- phoB (AB6B37_14145): two-component system, OmpR family, phosphate regulon response regulator PhoB [K07657]
- AB6B37_11855: response regulator [K11443]
- AB6B37_12215: histidine phosphotransferase family protein [K13588]
- AB6B37_02060: low molecular weight protein-tyrosine-phosphatase [K25307; EC 3.1.3.48]

Name of this pathway: Two-component system - Fretibacter rubidus
KEGG pathway frb02020
Class: Environmental Information Processing > Signal transduction
